L-valine biosynthesis in Enterococcus thailandicus

Class: Amino-acid biosynthesis. Proteins placed by automatic annotation (unreviewed entries).

Sub-pathway: L-valine from pyruvate
Step 4 of 4: branched-chain-amino-acid transaminase (EC 2.6.1.42). Genes: A6E74_03900 (A0A179ETN7)
  L-isoleucine + 2-oxoglutarate = (S)-3-methyl-2-oxopentanoate + L-glutamate [RHEA:24801]
  L-valine + 2-oxoglutarate = 3-methyl-2-oxobutanoate + L-glutamate [RHEA:24813]
  L-leucine + 2-oxoglutarate = 4-methyl-2-oxopentanoate + L-glutamate [RHEA:18321]
